Entner-Doudoroff pathway in Marinobacter maroccanus

Class: Carbohydrate metabolism. Proteins placed by automatic annotation (unreviewed entries).

Member: phosphogluconate dehydratase (EC 4.2.1.12). Genes: edd (KEHDKFFH_15980, A0A2S5Z6S1)
  6-phospho-D-gluconate = 2-dehydro-3-deoxy-6-phospho-D-gluconate + H2O [RHEA:17277]
